Organism: Mesorhizobium denitrificans. Proteins placed by automatic annotation (unreviewed entries).

Sub-pathway: (R)-lactate from methylglyoxal
Step 1 of 2: lactoylglutathione lyase (EC 4.4.1.5). Genes: gloA (DY251_20180, A0A371X3R6)
  (R)-S-lactoylglutathione = methylglyoxal + glutathione [RHEA:19069]
Step 2 of 2: hydroxyacylglutathione hydrolase (EC 3.1.2.6). Genes: gloB (DY251_09580, A0A371XF19)
  an S-(2-hydroxyacyl)glutathione + H2O = a 2-hydroxy carboxylate + glutathione + H(+) [RHEA:21864]

Not placed at a step:
Other members. Genes: gloA (DY251_17845, A0A371X6J4)

Pathway: methylglyoxal degradation (secondary metabolite metabolism) in Mesorhizobium denitrificans.
